# Amino acid metabolism > shikimate group amino acid biosynthesis > tryptophan > tryptophan synthase heterodimer

Organism: Manihot esculenta
Source: MapMan bin assignment (MapMan store resource 540)

Amino acid metabolism > shikimate group amino acid biosynthesis > tryptophan > tryptophan synthase heterodimer > subunit alpha (2):
- LOC110619508 (tryptophan synthase alpha chain)
- LOC110614711 (tryptophan synthase alpha chain)

Amino acid metabolism > shikimate group amino acid biosynthesis > tryptophan > tryptophan synthase heterodimer > subunit beta (2):
LOC110611958, LOC110600768

Identifier: 4.5.3.5
Parent bin: Amino acid metabolism > shikimate group amino acid biosynthesis > tryptophan
Child terms with annotated genes: Amino acid metabolism > shikimate group amino acid biosynthesis > tryptophan > tryptophan synthase heterodimer > subunit alpha (2); Amino acid metabolism > shikimate group amino acid biosynthesis > tryptophan > tryptophan synthase heterodimer > subunit beta (2)
